One subsystem of 1577792.3 (emmamglass/ProbioticsAndWomensHealth), a genome-scale metabolic model of Terrisporobacter othiniensis: 9 reactions and 10 genes.
The model file names no subsystems; reactions are grouped by the subsystem or pathway that their identifiers have in BiGG, VMH, KEGG or MetaCyc, so a group may be only a fragment of its pathway.
Identifiers like pdc:CDIF630_02175 are KEGG genes, often of other species, which seem to stand in for this genome's matching genes.

reaction | equation | compartment | EC | gene rule | PMID
Arylformamidase | N-Formylkynurenine + H2O <-> L-Kynurenine + Formate + H+ | cytosol | 3.5.1.9 | pdc:CDIF630_02175 | -
Aryl-formylamine amidohydrolase | 5-Hydroxy-N-formylkynurenine + H2O <-> 5-Hydroxykynurenine + Formate + H+ | cytosol | 3.5.1.9 | pdc:CDIF630_02175 | -
N-Formylanthranilate amidohydrolase | Formylanthranilate + H2O <-> Anthranilate + Formate + H+ | cytosol | 3.5.1.9 | pdc:CDIF630_02175 | -
Hydorogen-peroxide:hydrogen-peroxide oxidoreductase | 2 3-Hydroxyanthranilate + 4 O2 -> 2 O2- + Cinnavalininate + 2 H2O2 + 2 H+ | cytosol | 1.11.1.21, 1.11.1.6 | cbk:CLL_A1367 or rsa:RSal33209_0845 or sauo:BV401_39280 | -
Indole Acetamide Hydrolase | Indole-3-acetamide + H2O -> Indoleacetate + NH3 | cytosol | 3.5.1.4 | lagg:B0E33_10030 or vei:Veis_0353 | -
Indole-3-acetaldehyde:NAD+ oxidoreductase | Indoleacetaldehyde + H2O + NAD <-> NADH + 2 H+ + Indoleacetate | cytosol | 1.2.1.3 | psor:RSJ16_04475 | -
3-Indoleacetonitrile aminohydrolase | 3-Indoleacetonitrile + 2 H2O <-> NH3 + Indoleacetate | cytosol | 3.5.5.1 | gms:SOIL9_79060 | -
5-Hydroxyindoleacetaldehyde:NAD+ oxidoreductase | 5-Hydroxyindoleacetaldehyde + H2O + NAD <-> 5-Hydroxyindoleacetate + NADH + 2 H+ | cytosol | 1.2.1.3 | psor:RSJ16_04475 | -
2-Aminomuconate Aminohydrolase | o-Aminomuconate + H2O -> 4-Oxalocrotonate + NH3 | cytosol | 3.5.99.5 | woc:BA177_12680 or sufl:FIL70_14010 | -

Genes: pdc:CDIF630_02175, cbk:CLL_A1367, rsa:RSal33209_0845, sauo:BV401_39280, lagg:B0E33_10030, vei:Veis_0353, psor:RSJ16_04475, woc:BA177_12680, sufl:FIL70_14010, gms:SOIL9_79060

Subsystem: Tryptophan metabolism